A KEGG organism pathway
Organism: Stylophora pistillata (Smooth Cauliflower Coral) (Eukaryotes > Animals > other Eumetazoa > Cnidarians)
Derived from the reference map by orthology, which does not show that the pathway is active here.

[Reaction sequence 1]
1) 1-Phosphatidyl-D-myo-inositol => 1-Phosphatidyl-1D-myo-inositol 4-phosphate. ATP + 1-Phosphatidyl-D-myo-inositol <=> ADP + 1-Phosphatidyl-1D-myo-inositol 4-phosphate (R03361, EC 2.7.1.67). Catalysed by phosphatidylinositol 4-kinase A: 111339864; phosphatidylinositol 4-kinase type 2: 111335375; phosphatidylinositol 4-kinase B: 111345881.
2) 1-Phosphatidyl-1D-myo-inositol 4-phosphate => 1-Phosphatidyl-D-myo-inositol 4,5-bisphosphate. ATP + 1-Phosphatidyl-1D-myo-inositol 4-phosphate <=> ADP + 1-Phosphatidyl-D-myo-inositol 4,5-bisphosphate (R03469, EC 2.7.1.68). Catalysed by 1-phosphatidylinositol-4-phosphate 5-kinase: 111334331.
3) 1-Phosphatidyl-D-myo-inositol 4,5-bisphosphate => D-myo-Inositol 1,4,5-trisphosphate. 1-Phosphatidyl-D-myo-inositol 4,5-bisphosphate + H2O <=> D-myo-Inositol 1,4,5-trisphosphate + 1,2-Diacyl-sn-glycerol (R03435, EC 3.1.4.11). Catalysed by phosphatidylinositol phospholipase C, gamma-1: 111332971; phosphatidylinositol phospholipase C, delta: 111340408; phosphatidylinositol phospholipase C, beta: 111325680, 111325714; phosphatidylinositol phospholipase C, eta: 111344903, 111334140.
4) D-myo-Inositol 1,4,5-trisphosphate => 1D-myo-Inositol 1,3,4,5-tetrakisphosphate. ATP + D-myo-Inositol 1,4,5-trisphosphate <=> ADP + 1D-myo-Inositol 1,3,4,5-tetrakisphosphate (R03433, EC 2.7.1.127). Catalysed by 1D-myo-inositol-triphosphate 3-kinase: 111347359.

[Reaction sequence 2]
1) 1D-myo-Inositol 1,3,4,5-tetrakisphosphate => 1D-myo-Inositol 1,3,4-trisphosphate. 1D-myo-Inositol 1,3,4,5-tetrakisphosphate + H2O <=> 1D-myo-Inositol 1,3,4-trisphosphate + Orthophosphate (R03430, EC 3.1.3.56). Catalysed by inositol polyphosphate 5-phosphatase INPP5A: 111340331.
2) 1D-myo-Inositol 1,3,4-trisphosphate => D-myo-Inositol 3,4-bisphosphate. 1D-myo-Inositol 1,3,4-trisphosphate + H2O <=> D-myo-Inositol 3,4-bisphosphate + Orthophosphate (R03427, EC 3.1.3.57). Catalysed by inositol polyphosphate 1-phosphatase: 111341176.
3) D-myo-Inositol 3,4-bisphosphate => 1D-myo-Inositol 3-phosphate. D-myo-Inositol 3,4-bisphosphate + H2O <=> 1D-myo-Inositol 3-phosphate + Orthophosphate (R04372, EC 3.1.3.66). Catalysed by inositol polyphosphate-4-phosphatase: 111328053.
4) 1D-myo-Inositol 3-phosphate => myo-Inositol. 1D-myo-Inositol 3-phosphate + H2O <=> myo-Inositol + Orthophosphate (R01187, EC 3.1.3.25). Catalysed by myo-inositol-1(or 4)-monophosphatase: 111330689.

[Reaction sequence 3]
1) 1D-myo-Inositol 1,3,4-trisphosphate => 1D-myo-Inositol 1,3,4,6-tetrakisphosphate. ATP + 1D-myo-Inositol 1,3,4-trisphosphate <=> ADP + 1D-myo-Inositol 1,3,4,6-tetrakisphosphate (R03429, EC 2.7.1.159). Catalysed by inositol-1,3,4-trisphosphate 5/6-kinase / inositol-tetrakisphosphate 1-kinase: 111319149.
2) 1D-myo-Inositol 1,3,4,6-tetrakisphosphate => 1D-myo-Inositol 1,3,4,5,6-pentakisphosphate. ATP + 1D-myo-Inositol 1,3,4,6-tetrakisphosphate <=> ADP + 1D-myo-Inositol 1,3,4,5,6-pentakisphosphate (R03478, EC 2.7.1.140). Catalysed by inositol-polyphosphate multikinase: 111328026.
3) 1D-myo-Inositol 1,3,4,5,6-pentakisphosphate => Phytic acid. Phytic acid + ADP <=> 1D-myo-Inositol 1,3,4,5,6-pentakisphosphate + ATP (R05202, EC 2.7.1.158). Catalysed by inositol-pentakisphosphate 2-kinase: 111338588.

[Further reactions]
1-Phosphatidyl-D-myo-inositol => Inositol 1-phosphate. 1-Phosphatidyl-D-myo-inositol + H2O <=> Inositol 1-phosphate + 1,2-Diacyl-sn-glycerol (R03332, EC 3.1.4.11). Catalysed by phosphatidylinositol phospholipase C, gamma-1: 111332971; phosphatidylinositol phospholipase C, delta: 111340408; phosphatidylinositol phospholipase C, beta: 111325680, 111325714; phosphatidylinositol phospholipase C, eta: 111344903, 111334140.
Inositol 1-phosphate => myo-Inositol. Inositol 1-phosphate + H2O <=> myo-Inositol + Orthophosphate (R01185, EC 3.1.3.25). Catalysed by myo-inositol-1(or 4)-monophosphatase: 111330689.
myo-Inositol <=> 2,4,6/3,5-Pentahydroxycyclohexanone. myo-Inositol + NAD+ <=> 2,4,6/3,5-Pentahydroxycyclohexanone + NADH + H+ (R01183, EC 1.1.1.18). Catalysed by myo-inositol 2-dehydrogenase / D-chiro-inositol 1-dehydrogenase: 111333407.
3-Oxopropanoate => Acetyl-CoA. 3-Oxopropanoate + CoA + NAD+ <=> Acetyl-CoA + CO2 + NADH + H+ (R00705, EC 1.2.1.18, 1.2.1.27). Catalysed by malonate-semialdehyde dehydrogenase (acetylating) / methylmalonate-semialdehyde dehydrogenase: 111325702.
3-Oxopropanoate => Acetyl-CoA. 3-Oxopropanoate + CoA + NADP+ <=> Acetyl-CoA + CO2 + NADPH + H+ (R00706, EC 1.2.1.18). Catalysed by malonate-semialdehyde dehydrogenase (acetylating) / methylmalonate-semialdehyde dehydrogenase: 111325702.
Glycerone phosphate => D-Glyceraldehyde 3-phosphate. D-Glyceraldehyde 3-phosphate <=> Glycerone phosphate (R01015, EC 5.3.1.1). Catalysed by triosephosphate isomerase (TIM): 111346301, 111320308.
myo-Inositol => D-Glucuronate. myo-Inositol + Oxygen <=> D-Glucuronate + H2O (R01184, EC 1.13.99.1). Catalysed by inositol oxygenase: 111326155.
myo-Inositol => 1-Phosphatidyl-D-myo-inositol. CDP-diacylglycerol + myo-Inositol <=> CMP + 1-Phosphatidyl-D-myo-inositol (R01802, EC 2.7.8.11). Catalysed by CDP-diacylglycerol--inositol 3-phosphatidyltransferase: 111339908, 111326144.
1-Phosphatidyl-D-myo-inositol => 1-Phosphatidyl-1D-myo-inositol 3-phosphate. ATP + 1-Phosphatidyl-D-myo-inositol <=> ADP + 1-Phosphatidyl-1D-myo-inositol 3-phosphate (R03362, EC 2.7.1.137, 2.7.1.154). Catalysed by phosphatidylinositol 3-kinase: 111322905; phosphatidylinositol-4-phosphate 3-kinase: 111322228.
1-Phosphatidyl-1D-myo-inositol 3-phosphate => 1-Phosphatidyl-D-myo-inositol. 1-Phosphatidyl-1D-myo-inositol 3-phosphate + H2O <=> 1-Phosphatidyl-D-myo-inositol + Orthophosphate (R03363, EC 3.1.3.67). Catalysed by phosphatidylinositol-3,4,5-trisphosphate 3-phosphatase and dual-specificity protein phosphatase PTEN: 111328909, 111343158.
Phosphatidylinositol-3,4,5-trisphosphate => 1-Phosphatidyl-D-myo-inositol 4,5-bisphosphate. Phosphatidylinositol-3,4,5-trisphosphate + H2O <=> 1-Phosphatidyl-D-myo-inositol 4,5-bisphosphate + Orthophosphate (R04513, EC 3.1.3.67). Catalysed by phosphatidylinositol-3,4,5-trisphosphate 3-phosphatase and dual-specificity protein phosphatase PTEN: 111328909, 111343158.
1-Phosphatidyl-D-myo-inositol 4,5-bisphosphate => 1-Phosphatidyl-1D-myo-inositol 4-phosphate. 1-Phosphatidyl-D-myo-inositol 4,5-bisphosphate + H2O <=> 1-Phosphatidyl-1D-myo-inositol 4-phosphate + Orthophosphate (R04404, EC 3.1.3.36). Catalysed by inositol polyphosphate 5-phosphatase INPP5B/F: 111322633; inositol polyphosphate 5-phosphatase INPP5E: 111343866; synaptojanin: 111337087.
1-Phosphatidyl-1D-myo-inositol 4-phosphate => 1-Phosphatidyl-1D-myo-inositol 3,4-bisphosphate. ATP + 1-Phosphatidyl-1D-myo-inositol 4-phosphate <=> ADP + 1-Phosphatidyl-1D-myo-inositol 3,4-bisphosphate (R05795, EC 2.7.1.154). Catalysed by phosphatidylinositol-4-phosphate 3-kinase: 111322228.
1-Phosphatidyl-1D-myo-inositol 3,4-bisphosphate => 1-Phosphatidyl-1D-myo-inositol 3-phosphate. 1-Phosphatidyl-1D-myo-inositol 3,4-bisphosphate + H2O <=> 1-Phosphatidyl-1D-myo-inositol 3-phosphate + Orthophosphate (R07299, EC 3.1.3.66). Catalysed by inositol polyphosphate-4-phosphatase: 111328053.
1-Phosphatidyl-1D-myo-inositol 3-phosphate => 1-Phosphatidyl-1D-myo-inositol 3,5-bisphosphate. ATP + 1-Phosphatidyl-1D-myo-inositol 3-phosphate <=> ADP + 1-Phosphatidyl-1D-myo-inositol 3,5-bisphosphate (R05802, EC 2.7.1.150). Catalysed by 1-phosphatidylinositol-3-phosphate 5-kinase: 111333363.
1-Phosphatidyl-1D-myo-inositol 3,5-bisphosphate => 1-Phosphatidyl-1D-myo-inositol 5-phosphate. 1-Phosphatidyl-1D-myo-inositol 3,5-bisphosphate + H2O <=> 1-Phosphatidyl-1D-myo-inositol 5-phosphate + Orthophosphate (R10928, EC 3.1.3.95). Catalysed by myotubularin-related protein 1/2: 111320967, 111322444, 111339157; myotubularin-related protein 3/4: 111332070, 111344849; myotubularin-related protein 6/7/8: 111338147; myotubularin-related protein 14: 111332470.
1-Phosphatidyl-1D-myo-inositol 5-phosphate => 1-Phosphatidyl-D-myo-inositol 4,5-bisphosphate. ATP + 1-Phosphatidyl-1D-myo-inositol 5-phosphate <=> ADP + 1-Phosphatidyl-D-myo-inositol 4,5-bisphosphate (R05803, EC 2.7.1.149). Catalysed by 1-phosphatidylinositol-5-phosphate 4-kinase: 111331929.
1-Phosphatidyl-D-myo-inositol 4,5-bisphosphate => Phosphatidylinositol-3,4,5-trisphosphate. ATP + 1-Phosphatidyl-D-myo-inositol 4,5-bisphosphate <=> ADP + Phosphatidylinositol-3,4,5-trisphosphate (R04545, EC 2.7.1.153). Catalysed by phosphatidylinositol-4,5-bisphosphate 3-kinase catalytic subunit alpha/beta/delta: 111332193.
Phosphatidylinositol-3,4,5-trisphosphate => 1-Phosphatidyl-1D-myo-inositol 3,4-bisphosphate. Phosphatidylinositol-3,4,5-trisphosphate + H2O <=> 1-Phosphatidyl-1D-myo-inositol 3,4-bisphosphate + Orthophosphate (R09827, EC 3.1.3.36, 3.1.3.86). Catalysed by inositol polyphosphate 5-phosphatase INPP5B/F: 111322633; phosphatidylinositol-3,4,5-trisphosphate 5-phosphatase 2: 111330862; inositol polyphosphate 5-phosphatase INPP5E: 111343866; synaptojanin: 111337087.
1-Phosphatidyl-1D-myo-inositol 3,5-bisphosphate => 1-Phosphatidyl-1D-myo-inositol 3-phosphate. 1-Phosphatidyl-1D-myo-inositol 3,5-bisphosphate + H2O <=> 1-Phosphatidyl-1D-myo-inositol 3-phosphate + Orthophosphate (R12124, EC 3.1.3.-). Catalysed by phosphatidylinositol 3,5-bisphosphate 5-phosphatase: 111334062.
1-Phosphatidyl-1D-myo-inositol 4-phosphate => 1-Phosphatidyl-D-myo-inositol. 1-Phosphatidyl-1D-myo-inositol 4-phosphate + H2O <=> 1-Phosphatidyl-D-myo-inositol + Orthophosphate (R11680, EC 3.1.3.-). Catalysed by phosphatidylinositol 4-phosphatase: 111321074; phosphatidylinositol 4-phosphatase: 111330323.
D-myo-Inositol 1,4,5-trisphosphate => 1D-myo-Inositol 1,4-bisphosphate. D-myo-Inositol 1,4,5-trisphosphate + H2O <=> 1D-myo-Inositol 1,4-bisphosphate + Orthophosphate (R03394, EC 3.1.3.56). Catalysed by inositol polyphosphate 5-phosphatase INPP5A: 111340331.
1D-myo-Inositol 1,4-bisphosphate => myo-Inositol 4-phosphate. 1D-myo-Inositol 1,4-bisphosphate + H2O <=> myo-Inositol 4-phosphate + Orthophosphate (R03393, EC 3.1.3.57). Catalysed by inositol polyphosphate 1-phosphatase: 111341176.
myo-Inositol 4-phosphate => myo-Inositol. myo-Inositol 4-phosphate + H2O <=> myo-Inositol + Orthophosphate (R01186, EC 3.1.3.25). Catalysed by myo-inositol-1(or 4)-monophosphatase: 111330689.
D-myo-Inositol 1,4,5-trisphosphate => 1D-myo-Inositol 1,4,5,6-tetrakisphosphate. ATP + D-myo-Inositol 1,4,5-trisphosphate <=> ADP + 1D-myo-Inositol 1,4,5,6-tetrakisphosphate (R05800, EC 2.7.1.151). Catalysed by inositol-polyphosphate multikinase: 111328026.
1D-myo-Inositol 1,4,5,6-tetrakisphosphate => 1D-myo-Inositol 1,3,4,5,6-pentakisphosphate. ATP + 1D-myo-Inositol 1,4,5,6-tetrakisphosphate <=> ADP + 1D-myo-Inositol 1,3,4,5,6-pentakisphosphate (R05801, EC 2.7.1.151). Catalysed by inositol-polyphosphate multikinase: 111328026.
1D-myo-Inositol 1,3,4,5-tetrakisphosphate => D-myo-Inositol 1,4,5-trisphosphate. 1D-myo-Inositol 1,3,4,5-tetrakisphosphate + H2O <=> D-myo-Inositol 1,4,5-trisphosphate + Orthophosphate (R03434, EC 3.1.3.62). Catalysed by multiple inositol-polyphosphate phosphatase / 2,3-bisphosphoglycerate 3-phosphatase: 111330545, 111323000, 111346582.
1D-myo-Inositol 1,3,4-trisphosphate => 1D-myo-Inositol 1,3,4,5-tetrakisphosphate. ATP + 1D-myo-Inositol 1,3,4-trisphosphate <=> ADP + 1D-myo-Inositol 1,3,4,5-tetrakisphosphate (R03428, EC 2.7.1.159). Catalysed by inositol-1,3,4-trisphosphate 5/6-kinase / inositol-tetrakisphosphate 1-kinase: 111319149.
1D-myo-Inositol 3,4,5,6-tetrakisphosphate <=> 1D-myo-Inositol 1,3,4,5,6-pentakisphosphate. ATP + 1D-myo-Inositol 3,4,5,6-tetrakisphosphate <=> ADP + 1D-myo-Inositol 1,3,4,5,6-pentakisphosphate (R03479, EC 2.7.1.134). Catalysed by inositol-1,3,4-trisphosphate 5/6-kinase / inositol-tetrakisphosphate 1-kinase: 111319149.
D-Glucose 6-phosphate <=> 1D-myo-Inositol 3-phosphate (R07324, EC 5.5.1.4). Catalysed by myo-inositol-1-phosphate synthase: 111323209.
1D-chiro-Inositol <=> 1-Keto-D-chiro-inositol. 1D-chiro-Inositol + NAD+ <=> 1-Keto-D-chiro-inositol + NADH + H+ (R09951, EC 1.1.1.369). Catalysed by myo-inositol 2-dehydrogenase / D-chiro-inositol 1-dehydrogenase: 111333407.

The pathway described above: Inositol phosphate metabolism - Stylophora pistillata (Smooth Cauliflower Coral)
KEGG pathway spis00562
Class: Metabolism > Carbohydrate metabolism

[Modules complete in this genome]
Inositol phosphate metabolism, PI=> PIP2 => Ins(1,4,5)P3 => Ins(1,3,4,5)P4 (M00130)
Inositol phosphate metabolism, Ins(1,3,4,5)P4 => Ins(1,3,4)P3 => myo-inositol (M00131)
Inositol phosphate metabolism, Ins(1,3,4)P3 => phytate (M00132)
